KBase model GCF_001011155.1: Inositol phosphate metabolism
Organism: Hoeflea sp. IMCC20628
6 reactions and 7 genes.
The model file names no subsystems; reactions are grouped by the subsystem or pathway that their identifiers have in BiGG, VMH, KEGG or MetaCyc, so a group may be only a fragment of its pathway.

reaction | equation | compartment | EC | gene rule | PMID
1D-myo-Inositol 1-phosphate phosphohydrolase | H2O + Inositol 1-phosphate → Phosphate + L-Inositol | cytosol | 3.1.3.25 | IMCC20628_RS01970 and IMCC20628_RS03310 | -
2-Deoxy-5-keto-D-gluconic acid 6-phosphate Dihydroxyacetone phosphate-lyase | DKHP ⇌ Glycerone-phosphate + 3-Oxopropanoate | cytosol | 4.1.2.29 | IMCC20628_RS07370 | -
1D-myo-Inositol 4-phosphate phosphohydrolase | H2O + Inositol 4-phosphate → Phosphate + L-Inositol | cytosol | 3.1.3.25 | IMCC20628_RS01970 and IMCC20628_RS03310 | -
2,4,6/3,5-Pentahydroxycyclohexanone hydro-lyase | 2-Inosose → H2O + DKDI | cytosol | 4.2.1.44 | IMCC20628_RS07340 | -
3D-(3,5/4)-Trihydroxycyclohexane-1,2-dione acylhydrolase (decyclizing) | H2O + DKDI → H+ + 5-Deoxy glucuronic acid | cytosol | 3.7.1.-, 3.7.1.22 | IMCC20628_RS07350 | -
5-Deoxy-glucuranate isomerase | 5-Deoxy glucuronic acid ⇌ DKH | cytosol | 5.3.1.- | IMCC20628_RS07365 and IMCC20628_RS16245 | -

Genes: IMCC20628_RS01970, IMCC20628_RS03310, IMCC20628_RS07370, IMCC20628_RS07365, IMCC20628_RS16245, IMCC20628_RS07340, IMCC20628_RS07350